Organism: Solanum tuberosum
Source: MapMan bin assignment (Mercator4 v7, UniTato)

Genes assigned to this bin (1):
- Soltu.DM.11G007680

MapMan bin: Plant reproduction > pollination and fertilization > karyogamy factor *(GEX1)
Identifier: 28.2.7
Parent bin: Plant reproduction > pollination and fertilization
